glutathione biosynthesis

Organism: Homo sapiens
Source: HumanCyc 17.1
This pathway was predicted computationally in this organism.

Steps:
1. L-cysteine + L-glutamate + ATP => ADP + L-γ-glutamylcysteine + H+ + phosphate (EC 6.3.2.2; GLUTCYSLIG-RXN)
   enzyme: glutamate--cysteine ligase, encoded by GCLC + GCLM; inhibited by cystamine, buthionine sulfoximine, glutathione; evidence: experimental, PMID 9675072. Note: Glutamate--cysteine ligase (also known as γ-glutamylcysteine synthetase or γ-GCS) catalyzes the ATP-dependent ligation of γ-glutamate and cysteine to form γ-glutamyl--cysteine. Even though the γ-glutamyl cycle is a cyclical pathway, this reaction can be considered the first step in glutathione biosynthesis, and it it is the rate-limiting step. The human enzyme is a heterodimer composed of a catalytic (heavy) and a regulatory (light) subunits. Both subunits have been cloned [PMID 7826375, 1350904] and expressed in E. coli [PMID 9675072]. The specific activity of the isolated enzyme was >1500 units/mg, comparable to the best preparations from rat kidney. Recombinant human γ-GCS, like native rat γ-GCS, is feedback inhibited by glutathione and is potently inhibited by buthionine sulfoximine and cystamine [PMID 9675072].
2. glycine + L-γ-glutamylcysteine + ATP => ADP + H+ + phosphate + glutathione (EC 6.3.2.3; GLUTATHIONE-SYN-RXN)
   enzyme: glutathione synthetase, encoded by GSS; evidence: experimental, PMID 7646467. Note: The gene encoding the human glutathione synthetase has been sequenced, and expressed in E. coli. Hybridization experiments suggest that there is only one copy for this gene in the human genome. The enzyme has specific activity of 1.73 μM/min per mg of protein [PMID 7646467].

Genes (3): GCLC, GCLM, GSS

Identifier: GLUTATHIONESYN-PWY
Pathway class: Reductant Biosynthesis
Evidence: computational
